FMN biosynthesis in Lactobacillus selangorensis

Class: Cofactor biosynthesis. Proteins placed by automatic annotation (unreviewed entries).

Sub-pathway: FMN from riboflavin (ATP route)
Step 1 of 1: riboflavin kinase (EC 2.7.1.26); FAD synthase (EC 2.7.7.2). Genes: IV40_GL000183 (A0A0R2FZD9)
  riboflavin + ATP = FMN + ADP + H(+) [RHEA:14357]
  FMN + ATP + H(+) = FAD + diphosphate [RHEA:17237]
